L-lysine biosynthesis via DAP pathway in Streptomyces liangshanensis

Class: Amino-acid biosynthesis. Proteins placed by automatic annotation (unreviewed entries).

Sub-pathway: (S)-tetrahydrodipicolinate from L-aspartate
Step 1 of 4: aspartate kinase (EC 2.7.2.4). Genes: HA039_15370 (A0A6G9H066)
  L-aspartate + ATP = 4-phospho-L-aspartate + ADP [RHEA:23776]
Step 2 of 4: aspartate-semialdehyde dehydrogenase (EC 1.2.1.11). Genes: asd (HA039_23255, A0A6G9H2S5)
  L-aspartate 4-semialdehyde + phosphate + NADP(+) = 4-phospho-L-aspartate + NADPH + H(+) [RHEA:24284]
Step 3 of 4: 4-hydroxy-tetrahydrodipicolinate synthase (EC 4.3.3.7). Genes: dapA (HA039_08550, A0A6G9GWC4), dapA (HA039_26495, A0A6G9H4Y2)
  L-aspartate 4-semialdehyde + pyruvate = (2S,4S)-4-hydroxy-2,3,4,5-tetrahydrodipicolinate + H2O + H(+) [RHEA:34171]
Step 4 of 4: 4-hydroxy-tetrahydrodipicolinate reductase (EC 1.17.1.8). Genes: dapB (HA039_08575, A0A6G9GVY2)
  (S)-2,3,4,5-tetrahydrodipicolinate + NAD(+) + H2O = (2S,4S)-4-hydroxy-2,3,4,5-tetrahydrodipicolinate + NADH + H(+) [RHEA:35323]
  (S)-2,3,4,5-tetrahydrodipicolinate + NADP(+) + H2O = (2S,4S)-4-hydroxy-2,3,4,5-tetrahydrodipicolinate + NADPH + H(+) [RHEA:35331]

Sub-pathway: LL-2,6-diaminopimelate from (S)-tetrahydrodipicolinate (succinylase route)
Step 1 of 3: 2,3,4,5-tetrahydropyridine-2,6-dicarboxylate N-succinyltransferase (EC 2.3.1.117). Genes: dapD (HA039_26490, A0A6G9H4B8)
  (S)-2,3,4,5-tetrahydrodipicolinate + succinyl-CoA + H2O = (S)-2-succinylamino-6-oxoheptanedioate + CoA [RHEA:17325]

Sub-pathway: DL-2,6-diaminopimelate from LL-2,6-diaminopimelate
Step 1 of 1: diaminopimelate epimerase (EC 5.1.1.7). Genes: dapF (HA039_08290, A0A6G9GVQ7)
  (2S,6S)-2,6-diaminopimelate = meso-2,6-diaminopimelate [RHEA:15393]

Sub-pathway: L-lysine from DL-2,6-diaminopimelate
Step 1 of 1: diaminopimelate decarboxylase (EC 4.1.1.20). Genes: lysA (HA039_06370, A0A6G9GVD7), lysA (HA039_10495, A0A6G9GXG4)
  meso-2,6-diaminopimelate + H(+) = L-lysine + CO2 [RHEA:15101]
